UDP-alpha-D-xylose biosynthesis in Desulfomicrobium baculatum DSM 4028

Class: Nucleotide-sugar biosynthesis. Proteins placed by automatic annotation (unreviewed entries).

Other members. Genes: Dbac_0129 (C7LT33)
